EMBL GEMs Mycobacterium insubricum DSM 45130: Reactions with no subsystem
Organism: Mycobacterium insubricum DSM 45130
17 reactions and 11 genes.

1. Alcohol dehydrogenase (propanol), EC 1.1.1.202
   NAD+ + 1-Propanol ⇌ H+ + NADH + Propanal  (cytosol)
   Genes: WP_083033935.1

2. 4 carboxymuconolactone decarboxylase, EC 4.1.1.44
   4-Carboxymuconolactone → CO2 + H+ + 5-Oxo-4,5-dihydrofuran-2-acetate  (cytosol)
   Genes: WP_083033726.1

3. 3 hydroxyacyl CoA dehydratase  3 hydroxydodecanoyl CoA
   (S)-3-Hydroxydodecanoyl-CoA ⇌ H2O + Trans Dodec 2 enoyl CoA  (cytosol)
   Genes: WP_083029518.1 or WP_083033436.1

4. 3 hydroxyacyl CoA dehydrogenase  acetoacetyl CoA
   Acetoacetyl-CoA + H+ + NADH ⇌ NAD+ + S 3 Hydroxybutyryl CoA  (cytosol)
   Genes: WP_083029416.1

5. 3 hydroxyacyl CoA dehydratase  3 hydroxybutanoyl CoA
   S 3 Hydroxybutyryl CoA ⇌ Crotonoyl-CoA + H2O  (cytosol)
   Genes: WP_083029518.1 or WP_083033436.1

6. Acetohydroxy acid isomeroreductase, EC 1.1.1.86
   (S)-2-Acetolactate + H+ + NADPH → (R)-2,3-Dihydroxy-3-methylbutanoate + NADP+  (cytosol)
   Genes: WP_083029888.1

7. 3-ketoacyl-CoA thiolase, EC 2.3.1.9
   3-Oxohexanoyl-CoA + CoA → Acetyl-CoA + Butanoyl-CoA  (cytosol)
   Genes: WP_083029321.1 or WP_083031059.1 or WP_083032292.1

8. 3-ketoacyl-CoA thiolase, EC 2.3.1.9
   3-Oxooctanoyl-CoA + CoA → Acetyl-CoA + Hexanoyl-CoA (n-C6:0CoA)  (cytosol)
   Genes: WP_083029321.1 or WP_083031059.1 or WP_083032292.1

9. 3-ketoacyl-CoA thiolase, EC 2.3.1.9
   3-Oxodecanoyl-CoA + CoA → Acetyl-CoA + Octanoyl-CoA (n-C8:0CoA)  (cytosol)
   Genes: WP_083029321.1 or WP_083031059.1 or WP_083032292.1

10. 3-ketoacyl-CoA thiolase, EC 2.3.1.9
   3-Oxododecanoyl-CoA + CoA → Acetyl-CoA + Decanoyl-CoA (n-C10:0CoA)  (cytosol)
   Genes: WP_083029321.1 or WP_083031059.1 or WP_083032292.1

11. 3-ketoacyl-CoA thiolase, EC 2.3.1.9
   3-Oxotetradecanoyl-CoA + CoA → Acetyl-CoA + Dodecanoyl-CoA (n-C12:0CoA)  (cytosol)
   Genes: WP_083029321.1 or WP_083031059.1 or WP_083032292.1

12. 3-ketoacyl-CoA thiolase, EC 2.3.1.9
   3-Oxohexadecanoyl-CoA + CoA → Acetyl-CoA + Tetradecanoyl-CoA (n-C14:0CoA)  (cytosol)
   Genes: WP_083029321.1 or WP_083031059.1 or WP_083032292.1

13. Nicotinate phosphoribosyltransferase
   Nicotinate D-ribonucleotide + Diphosphate ⇌ H+ + Nicotinate + 5-Phospho-alpha-D-ribose 1-diphosphate  (cytosol)

14. Phosphoglycerate mutase, EC 5.4.2.12
   3-Phospho-D-glycerate ⇌ D-Glycerate 2-phosphate  (cytosol)
   Genes: WP_083028809.1

15. PPGKr, EC 3.1.3.9
   D-Glucose 6-phosphate + H2O → D-Glucose + Phosphate  (cytosol)
   Genes: WP_083029655.1

16. SCYSSL
   2 Reduced glutathione + S-Sulfo-L-cysteine ⇌ L-Cysteine + Oxidized glutathione + H+ + Sulfite  (cytosol)

17. Biomass reaction
   0.000215957 10-Formyltetrahydrofolate + 0.497466 L-Alanine + 0.000215957 S-Adenosyl-L-methionine + 0.286451 L-Arginine + 0.233442 L-Asparagine + 0.233442 L-Aspartate + 52.4155 ATP + 0.00504062 Calcium + 0.00504062 Chloride + 0.000557809 CoA + 9.68419e-05 Co2+ + 0.129292 CTP + 0.000686609 Cu2+ + 0.0886878 L-Cysteine + 0.0253397 DATP + 0.0261638 DCTP + 0.0261638 DGTP + 0.0253397 DTTP + 0.000215957 FAD + 0.00650293 Fe2+ + 0.00756142 Fe3+ + 0.254849 L-Glutamine + 0.254849 L-Glutamate + 0.59329 Glycine + 0.208303 GTP + 47.0666 H2O + 0.0917461 L-Histidine + 0.281354 L-Isoleucine + 0.189029 Potassium + 0.436303 L-Leucine + 0.332324 L-Lysine + 0.148832 L-Methionine + 0.00840103 Magnesium + 0.000215957 5,10-Methylenetetrahydrofolate + 0.000669178 Mn2+ + 9.68419e-05 Menaquinol 8 + 0.00177318 NAD+ + 0.000432883 NADP+ + 0.179414 L-Phenylalanine + 0.214074 L-Proline + 0.000215957 Pyridoxal 5'-phosphate + 0.000215957 Riboflavin + 0.208977 L-Serine + 0.004201 Sulfate + 0.000215957 5,6,7,8-Tetrahydrofolate + 0.000215957 Thiamine diphosphate + 0.245675 L-Threonine + 0.0550478 L-Tryptophan + 0.133541 L-Tyrosine + 0.0968419 Undecaprenyl-diphospho-N-acetylmuramoyl-(N-acetylglucosamine)-L-ala-D-glu-meso-2,6-diaminopimeloyl-D-ala-D-ala + 0.139553 UTP + 0.409798 L-Valine + 0.000330231 Zinc → 52.2462 ADP + 52.2462 H+ + 52.242 Phosphate + 0.749462 Diphosphate  (cytosol)

Genes: WP_083033935.1, WP_083033726.1, WP_083029518.1, WP_083033436.1, WP_083029416.1, WP_083029888.1, WP_083029321.1, WP_083031059.1, WP_083032292.1, WP_083028809.1, WP_083029655.1